Pathway: Ubiquinone and other terpenoid-quinone biosynthesis - Curtobacterium aetherium
KEGG pathway cuf00130
Organism: Curtobacterium aetherium (Prokaryotes > Bacteria > Actinomycetota > Curtobacterium)
Genes are placed on KEGG's reference pathway by orthology. The organism may not use every step.
Only part of this genome's gene assignments is listed here.
Class: Metabolism > Metabolism of cofactors and vitamins

Reactions:
Isochorismate => 2-Succinyl-5-enolpyruvyl-6-hydroxy-3-cyclohexene-1-carboxylate. Isochorismate + 2-Oxoglutarate <=> 2-Succinyl-5-enolpyruvyl-6-hydroxy-3-cyclohexene-1-carboxylate + CO2 (R08165, EC 2.2.1.9). Catalysed by 2-succinyl-5-enolpyruvyl-6-hydroxy-3-cyclohexene-1-carboxylate synthase: menD (KM842_02325).
